A KEGG organism pathway
Organism: Streptomyces gobiensis (Prokaryotes > Bacteria > Actinomycetota > Streptomyces)
Derived from the reference map by orthology, which does not show that the pathway is active here.

Reaction sequence 1
Step 1: L-Aspartate => Iminoaspartate. L-Aspartate + Oxygen <=> Iminoaspartate + Hydrogen peroxide (R00481, EC 1.4.3.16). Catalysed by L-aspartate oxidase: test1122_11020.
Step 2: Iminoaspartate => Quinolinate. Quinolinate + 2 H2O + Orthophosphate <=> Iminoaspartate + Glycerone phosphate (R04292, EC 2.5.1.72). Catalysed by quinolinate synthase: nadA (test1122_03860).
Step 3: Quinolinate => Nicotinate D-ribonucleotide. Nicotinate D-ribonucleotide + Diphosphate + CO2 <=> Quinolinate + 5-Phospho-alpha-D-ribose 1-diphosphate (R03348, EC 2.4.2.19). Catalysed by nicotinate-nucleotide pyrophosphorylase (carboxylating): nadC (test1122_11015).
Step 4: Nicotinate D-ribonucleotide <=> Deamino-NAD+. ATP + Nicotinate D-ribonucleotide <=> Diphosphate + Deamino-NAD+ (R03005, EC 2.7.7.18). Catalysed by nicotinate-nucleotide adenylyltransferase: nadD (test1122_06410).
Step 5: Deamino-NAD+ => NAD+. ATP + Deamino-NAD+ + L-Glutamine + H2O <=> AMP + Diphosphate + NAD+ + L-Glutamate (R00257, EC 6.3.5.1). Catalysed by NAD+ synthase (glutamine-hydrolysing): test1122_04550.

Further reactions
- Maleamate => Maleic acid. Maleic acid + Ammonia <=> Maleamate + H2O (R03540, EC 3.5.1.107). Catalysed by maleamate amidohydrolase: test1122_09475.
- Maleic acid <=> Fumarate (R01087, EC 5.2.1.1). Catalysed by maleate isomerase: test1122_07470, test1122_09425, test1122_09575, test1122_10890.
- Succinate semialdehyde => Succinate. Succinate semialdehyde + NAD+ + H2O <=> Succinate + NADH + H+ (R00713, EC 1.2.1.16). Catalysed by succinate-semialdehyde dehydrogenase / glutarate-semialdehyde dehydrogenase: test1122_16610.
- Succinate semialdehyde => Succinate. Succinate semialdehyde + NADP+ + H2O <=> Succinate + NADPH + H+ (R00714, EC 1.2.1.16, 1.2.1.79). Catalysed by succinate-semialdehyde dehydrogenase / glutarate-semialdehyde dehydrogenase: test1122_16610.
- Nicotinate D-ribonucleotide <=> Nicotinate. Nicotinate D-ribonucleotide + Diphosphate + ADP + Orthophosphate <=> Nicotinate + 5-Phospho-alpha-D-ribose 1-diphosphate + ATP + H2O + H+ (R01724, EC 6.3.4.21). Catalysed by nicotinate phosphoribosyltransferase: test1122_07920.
- Nicotinate D-ribonucleotide => Nicotinate D-ribonucleoside. Nicotinate D-ribonucleotide + H2O <=> Nicotinate D-ribonucleoside + Orthophosphate (R03346, EC 3.1.3.5). Catalysed by 5'-nucleotidase: test1122_10730; 5'-nucleotidase: test1122_07570; 5'/3'-nucleotidase: test1122_07965, surE (test1122_10815).
- Nicotinate D-ribonucleoside <=> Nicotinate. Nicotinate D-ribonucleoside + Orthophosphate <=> Nicotinate + alpha-D-Ribose 1-phosphate + H+ (R02295, EC 2.4.2.1). Catalysed by purine-nucleoside phosphorylase: test1122_17350.
- Deamino-NAD+ => Nicotinate D-ribonucleotide. Deamino-NAD+ + H2O <=> AMP + Nicotinate D-ribonucleotide (R03004, EC 3.6.1.22). Catalysed by NAD+ diphosphatase: nudC (test1122_18475).
- Nicotinamide => Nicotinate. Nicotinamide + H2O <=> Nicotinate + Ammonia (R01268, EC 3.5.1.19). Catalysed by nicotinamidase/pyrazinamidase: test1122_07925.
- NAD+ => Nicotinamide D-ribonucleotide. NAD+ + H2O <=> AMP + Nicotinamide D-ribonucleotide (R00103, EC 3.6.1.22). Catalysed by NAD+ diphosphatase: nudC.
- Nicotinamide D-ribonucleotide <=> NAD+. ATP + Nicotinamide D-ribonucleotide <=> Diphosphate + NAD+ (R00137, EC 2.7.7.18). Catalysed by nicotinate-nucleotide adenylyltransferase: nadD.
- NAD+ => NADP+. ATP + NAD+ <=> ADP + NADP+ (R00104, EC 2.7.1.23). Catalysed by NAD+ kinase: test1122_02010.
- Nicotinamide D-ribonucleotide => Nicotinate D-ribonucleotide. Nicotinamide D-ribonucleotide + H2O <=> Nicotinate D-ribonucleotide + Ammonia (R02322, EC 3.5.1.42). Catalysed by nicotinamide-nucleotide amidase: test1122_21140.
- Nicotinamide D-ribonucleotide => Nicotinamide-beta-riboside. Nicotinamide D-ribonucleotide + H2O <=> Nicotinamide-beta-riboside + Orthophosphate (R02323, EC 3.1.3.5). Catalysed by 5'-nucleotidase: test1122_10730; 5'-nucleotidase: test1122_07570; 5'/3'-nucleotidase: test1122_07965, surE.
- Nicotinamide-beta-riboside <=> Nicotinamide. Nicotinamide-beta-riboside + Orthophosphate <=> Nicotinamide + alpha-D-Ribose 1-phosphate (R02294, EC 2.4.2.1). Catalysed by purine-nucleoside phosphorylase: test1122_17350.

Name of this pathway: Nicotinate and nicotinamide metabolism - Streptomyces gobiensis
KEGG pathway sgob00760
Class: Metabolism > Metabolism of cofactors and vitamins

Modules complete in this genome
- NAD biosynthesis, aspartate => quinolinate => NAD (M00115)
